Pantothenate/CoA biosynthesis in Poriferisphaera corsica KS4

Genome GCF_007747445.1 (Planctomycetota); 9 of 13 orthologous groups present.

- PanB, Ketopantoate hydroxymethyltransferase (COG0413; EC 2.1.2.11): KS4_RS03155 (WP_145074511.1, 283 aa)
- PanE, Ketopantoate reductase (COG1893; EC 1.1.1.169): KS4_RS09050 (WP_145077224.1, 312 aa)
- PanD, Aspartate 1-decarboxylase (COG0853; EC 4.1.1.11): KS4_RS11615 (WP_145078158.1, 134 aa)
- GadA, Aspartate 1-decarboxylase (COG0076; EC 4.1.1.11): KS4_RS06735 (WP_145076369.1, 467 aa)
- PanC, Pantothenate synthetase (pantoate--beta-alanine ligase, AMP-forming) (COG0414; EC 6.3.2.1): KS4_RS00885 (WP_145073263.1, 286 aa)
- CoaA, Pantothenate kinase (COG1072; EC 2.7.1.33): KS4_RS09790 (WP_145077491.1, 227 aa)
- CoaBC, Phosphopantothenoylcysteine synthetase (COG0452; EC 4.1.1.36;EC 6.3.2.5): KS4_RS00665 (WP_145073135.1, 211 aa), KS4_RS08970 (WP_145077195.1, 202 aa)
- CoaD, Phosphopantetheine adenylyltransferase (COG0669; EC 2.7.7.3): KS4_RS09710 (WP_145077461.1, 186 aa)
- CoaE, Dephospho-CoA kinase (COG0237; EC 2.7.1.24): KS4_RS09400 (WP_200761122.1, 206 aa)
Not found in this genome: aPPS (COG1701), PanK (COG5146), PoK (COG1829), CAB4 (COG1019)
